Thiamine diphosphate biosynthesis in Pseudomonas cavernae

Class: Cofactor biosynthesis. Proteins placed by automatic annotation (unreviewed entries).

Sub-pathway: thiamine phosphate from 4-amino-2-methyl-5-diphosphomethylpyrimidine and 4-methyl-5-(2-phosphoethyl)-thiazole
Step 1 of 1: thiamine phosphate synthase (EC 2.5.1.3). Genes: thiE (D3880_19420, A0A385Z8M6)
  4-methyl-5-(2-phosphooxyethyl)-thiazole + 4-amino-2-methyl-5-(diphosphooxymethyl)pyrimidine + H(+) = thiamine phosphate + diphosphate [RHEA:22328]
  2-(2-carboxy-4-methylthiazol-5-yl)ethyl phosphate + 4-amino-2-methyl-5-(diphosphooxymethyl)pyrimidine + 2 H(+) = thiamine phosphate + CO2 + diphosphate [RHEA:47848]
  2-[(2R,5Z)-2-carboxy-4-methylthiazol-5(2H)-ylidene]ethyl phosphate + 4-amino-2-methyl-5-(diphosphooxymethyl)pyrimidine + 2 H(+) = thiamine phosphate + CO2 + diphosphate [RHEA:47844]

Sub-pathway: thiamine diphosphate from thiamine phosphate
Step 1 of 1: thiamine-phosphate kinase (EC 2.7.4.16). Genes: thiL (D3880_03050, A0A385Z0L5)
  thiamine phosphate + ATP = thiamine diphosphate + ADP [RHEA:15913]

Not placed at a step:
Member: tRNA uracil 4-sulfurtransferase (EC 2.8.1.4). Genes: thiI (D3880_20740, A0A385ZA01)
  [ThiI sulfur-carrier protein]-S-sulfanyl-L-cysteine + a uridine in tRNA + 2 reduced [2Fe-2S]-[ferredoxin] + ATP + H(+) = [ThiI sulfur-carrier protein]-L-cysteine + a 4-thiouridine in tRNA + 2 oxidized [2Fe-2S]-[ferredoxin] + AMP + diphosphate [RHEA:24176]
  [ThiS sulfur-carrier protein]-C-terminal Gly-Gly-AMP + S-sulfanyl-L-cysteinyl-[cysteine desulfurase] + AH2 = [ThiS sulfur-carrier protein]-C-terminal-Gly-aminoethanethioate + L-cysteinyl-[cysteine desulfurase] + A + AMP + 2 H(+) [RHEA:43340]
Member: phosphomethylpyrimidine synthase (EC 4.1.99.17). Genes: thiC (D3880_20130, A0A385Z5E7)
  5-amino-1-(5-phospho-beta-D-ribosyl)imidazole + S-adenosyl-L-methionine = 4-amino-2-methyl-5-(phosphooxymethyl)pyrimidine + CO + 5'-deoxyadenosine + formate + L-methionine + 3 H(+) [RHEA:24840]
Member: thiazole synthase (EC 2.8.1.10). Genes: thiG (D3880_01385, A0A385YXZ5)
  [ThiS sulfur-carrier protein]-C-terminal-Gly-aminoethanethioate + 2-iminoacetate + 1-deoxy-D-xylulose 5-phosphate = [ThiS sulfur-carrier protein]-C-terminal Gly-Gly + 2-[(2R,5Z)-2-carboxy-4-methylthiazol-5(2H)-ylidene]ethyl phosphate + 2 H2O + H(+) [RHEA:26297]
Other members. Genes: thiO (D3880_08135, A0A385Z2I9), thiO (D3880_18980, A0A385Z4T5), D3880_19415 (A0A385Z9M4)
